Citrobacter werkmanii LHC5-1
============================

Carbohydrate-active enzymes of this genome, by CAZy family (locus or protein name [GenBank protein]).
Taxonomy ID: 67827
Lineage: cellular organisms; Bacteria; Pseudomonadati; Pseudomonadota; Gammaproteobacteria; Enterobacterales; Enterobacteriaceae; Citrobacter; Citrobacter freundii complex
Glycoside Hydrolases (GH) in 51 proteins; GlycosylTransferases (GT) in 46 proteins; Carbohydrate Esterases (CE) in 5 proteins; Carbohydrate-Binding Modules (CBM) in 10 proteins

GH1
  LD024_04430 (BglA) [UBX45625.1]
  LD024_05490 [UBX46974.1]
  LD024_06735 [UBX46046.1]
  LD024_00215 [UBX44838.1]
GH2
  LD024_17975 [UBX43811.1]
GH3
  LD024_08440 (BglX) [UBX46354.1]
  LD024_14095 (NagZ) [UBX43098.1]
GH4
  LD024_13470 [UBX42984.1]
GH13
  LD024_09620 (AmyA) [UBX46574.1]
  LD024_20395 (TreC) [UBX44257.1]
  LD024_00885 (MalS) [UBX44965.1]
GH18
  LD024_13685 [UBX43023.1]
GH23
  LD024_06370 (MltF) [UBX45977.1]
  LD024_04165 (MltC) [UBX45574.1]
  LD024_10500 (EmtA) [UBX46741.1]
  LD024_19870 (SltY) [UBX44165.1]
GH23+CBM50+CBM50
  LD024_18780 (MltD) [UBX43960.1]
GH24
  LD024_01135 (fragment) [UBX45012.1]
GH31
  LD024_22625 [UBX44660.1]
  LD024_15475 [UBX43349.1]
  LD024_00375 (YicI) [UBX44868.1]
GH32
  LD024_04075 [UBX45559.1]
  LD024_04100 [UBX45562.1]
  LD024_18255 [UBX43865.1]
  LD024_18265 [UBX43867.1]
GH36
  LD024_04065 [UBX45557.1]
GH37
  LD024_10515 [UBX46744.1]
  LD024_01150 [UBX45014.1]
GH42
  LD024_24445 [UBX47421.1]
GH43
  LD024_19285 [UBX44050.1]
GH53
  LD024_24450 [UBX47422.1]
GH65
  LD024_11220 [UBX46866.1]
GH73
  LD024_14325 (FlgJ) [UBX43138.1]
GH77
  LD024_01650 (MalQ) [UBX45112.1]
GH102
  LD024_04890 (MltA) [UBX45708.1]
GH103
  LD024_05565 (MltB) [UBX45839.1]
GH105
  LD024_10045 [UBX46654.1]
GH127
  LD024_00815 [UBX44952.1]
GH186
  LD024_14485 (MdoG) [UBX47066.1]
  LD024_11675 [UBX42655.1]
GHnc
  LD024_24185 [UBX47380.1]
  LD024_23685 [UBX47146.1]
  LD024_00100 [UBX44815.1]
  LD024_00890 [UBX44966.1]
  LD024_14240 (YceG) [UBX43121.1]
GT2
  LD024_08915 (WcaA) [UBX46446.1]
  LD024_08935 (WcaE) [UBX46450.1]
  LD024_05870 [UBX45894.1]
  LD024_07820 (ArnC) [UBX46237.1]
  LD024_04635 (PgaC) [UBX45662.1]
  LD024_00665 [UBX44923.1]
  LD024_18570 [UBX43921.1]
  LD024_14480 (MdoH) [UBX43166.1]
GT2+GT25
  LD024_18565 [UBX43920.1]
GT4
  LD024_05875 [UBX45895.1]
  LD024_08960 (WcaI) [UBX46455.1]
  LD024_09020 [UBX46466.1]
  LD024_08990 (WcaL) [UBX46460.1]
  LD024_09065 [UBX46475.1]
  LD024_05880 [UBX45896.1]
  LD024_00595 [UBX44910.1]
  LD024_00605 (WaaB) [UBX44912.1]
GT5
  LD024_01610 (GlgA) [UBX45104.1]
GT8
  LD024_00615 [UBX44914.1]
  LD024_00610 (WaaO) [UBX44913.1]
GT9
  LD024_00590 (RfaQ) [UBX44909.1]
  LD024_00640 (RfaC) [UBX44918.1]
  LD024_00645 (RfaF) [UBX44919.1]
GT19
  LD024_18925 (LpxB) [UBX43983.1]
GT20
  LD024_09930 (OtsA) [UBX46632.1]
GT25
  LD024_00620 [UBX44915.1]
GT26
  LD024_23005 (RffM) [UBX44722.1]
GT28
  LD024_19385 (MurG) [UBX44070.1]
GT30
  LD024_00585 (WaaA) [UBX44908.1]
GT35
  LD024_01615 (GlgP) [UBX45105.1]
  LD024_01645 (MalP) [UBX45111.1]
  LD024_15380 (GlgP) [UBX43331.1]
GT51
  LD024_06585 (PbpC) [UBX46018.1]
  LD024_02675 (MtgA) [UBX45296.1]
  LD024_01745 (MrcA) [UBX45131.1]
  LD024_19105 (MrcB) [UBX44018.1]
GT56
  LD024_23015 [UBX44724.1]
GT83
  LD024_07805 (ArnT) [UBX46234.1]
GT119
  LD024_19390 (FtsW) [UBX44071.1]
  LD024_16365 (MrdB) [UBX43509.1]
GT120
  LD024_23010 (WzyE) [UBX44723.1]
GT121
  LD024_00630 [UBX44916.1]
  LD024_00635 [UBX44917.1]
GT122
  LD024_07400 [UBX46158.1]
GTnc
  LD024_08925 (WcaC) [UBX46448.1]
CE4+GH153
  LD024_04630 (PgaB) [UBX45661.1]
CE8
  LD024_15740 [UBX43402.1]
CE9
  LD024_16205 (NagA) [UBX43485.1]
  LD024_03060 (NagA) [UBX45369.1]
CE11
  LD024_19355 (LpxC) [UBX44064.1]
CBM5+GH18
  LD024_03475 [UBX45448.1]
  LD024_02035 [UBX45182.1]
CBM34+GH13
  LD024_17675 (MalZ) [UBX43757.1]
CBM48+GH13
  LD024_01600 (GlgX) [UBX45102.1]
  LD024_01595 (GlgB) [UBX45101.1]
CBM50
  LD024_05750 (LysM) [UBX45871.1]
  LD024_05180 (NlpD) [UBX45765.1]
  LD024_04520 [UBX45641.1]
  LD024_10140 (MepM) [UBX46673.1]